One subsystem of EMBL GEMs Janibacter limosus NBRC 16128, a genome-scale metabolic model of Janibacter limosus NBRC 16128: 64 reactions and 59 genes.
The model file names no subsystems; reactions are grouped by the subsystem or pathway that their identifiers have in BiGG, VMH, KEGG or MetaCyc, so a group may be only a fragment of its pathway.

1. N-Acetyl-D-glucosamine transport via PEP:Pyr PTS
   Phosphoenolpyruvate [cytosol] + N-Acetyl-D-glucosamine [extracellular space] -> N-Acetyl-D-glucosamine 6-phosphate [cytosol] + Pyruvate [cytosol]
   Genes: WP_068263317.1 or (WP_068263299.1 and WP_068263302.1 and WP_084349322.1)

2. ACYSBMNt
   Acetyl-cystine-bimane [cytosol] <-> Acetyl-cystine-bimane [extracellular space]

3. Adenosine transport in via proton symport
   Adenosine [extracellular space] + H+ [extracellular space] -> Adenosine [cytosol] + H+ [cytosol]
   Genes: WP_068266631.1

4. L-alanine transport via ABC system
   ATP [cytosol] + H2O [cytosol] + L-Alanine [extracellular space] -> ADP [cytosol] + L-Alanine [cytosol] + H+ [cytosol] + Phosphate [cytosol]
   Genes: WP_068258354.1 and WP_068258360.1 and WP_068258361.1 and WP_068259600.1 and WP_068264562.1

5. L-arabinose transport via proton symport
   L-Arabinose [extracellular space] + H+ [extracellular space] <-> L-Arabinose [cytosol] + H+ [cytosol]
   Genes: WP_068261684.1 or WP_068265718.1

6. L asparagine reversible transport via proton symport
   L-Asparagine [extracellular space] + H+ [extracellular space] <-> L-Asparagine [cytosol] + H+ [cytosol]

7. BMNt
   Bimane [cytosol] <-> Bimane [extracellular space]

8. Cadmium transport out via ABC system, EC 3.6.3.46
   ATP [cytosol] + Cadmium [cytosol] + H2O [cytosol] -> ADP [cytosol] + H+ [cytosol] + Phosphate [cytosol] + Cadmium [extracellular space]
   Genes: WP_068259688.1 or WP_068265946.1

9. Cadminum transport out via antiport
   Cadmium [cytosol] + H+ [extracellular space] + Potassium [extracellular space] -> H+ [cytosol] + Potassium [cytosol] + Cadmium [extracellular space]
   Genes: WP_068265941.1

10. Choline transport via ABC system
   ATP [cytosol] + H2O [cytosol] + Choline [extracellular space] -> ADP [cytosol] + Choline [cytosol] + H+ [cytosol] + Phosphate [cytosol]
   Genes: WP_068261607.1 and WP_068261610.1 and WP_068261613.1 and WP_068261616.1

11. Chloride transport via proton antiport (2:1) (periplasm)
   H+ [cytosol] + 2 Chloride [extracellular space] <-> 2 Chloride [cytosol] + H+ [extracellular space]

12. L-carnitine transport via ABC system
   ATP [cytosol] + H2O [cytosol] + L-Carnitine [extracellular space] -> ADP [cytosol] + L-Carnitine [cytosol] + H+ [cytosol] + Phosphate [cytosol]
   Genes: WP_068261607.1 and WP_068261610.1 and WP_068261613.1 and WP_068261616.1

13. Cytosine transport in via proton symport
   Cytosine [extracellular space] + H+ [extracellular space] -> Cytosine [cytosol] + H+ [cytosol]
   Genes: WP_068266631.1

14. Cys Gly transport in via symport
   Cys-Gly [extracellular space] + H+ [extracellular space] -> Cys-Gly [cytosol] + H+ [cytosol]

15. D-alanine transport via proton symport
   D-Alanine [extracellular space] + H+ [extracellular space] <-> D-Alanine [cytosol] + H+ [cytosol]
   Genes: WP_068265740.1

16. Ferric iron uptake, plasma membrane
   Fe3+ [extracellular space] -> Fe3+ [cytosol]
   Genes: WP_068261037.1 and WP_068261040.1 and WP_068261095.1

17. Folate transport via proton simport
   H+ [extracellular space] + Folate [extracellular space] <-> H+ [cytosol] + Folate [cytosol]

18. D-fructose transport via PEP:Pyr PTS
   Phosphoenolpyruvate [cytosol] + D-Fructose [extracellular space] -> D-Fructose 1-phosphate [cytosol] + Pyruvate [cytosol]
   Genes: WP_068263305.1 or (WP_068263299.1 and WP_068263302.1 and WP_068263305.1)

19. D-glucosamine transport via PEP:Pyr PTS
   Phosphoenolpyruvate [cytosol] + D-Glucosamine [extracellular space] -> D-Glucosamine 6-phosphate [cytosol] + Pyruvate [cytosol]
   Genes: WP_068263299.1 and WP_068263302.1 and WP_084349322.1

20. D-glucose transport via ABC system, EC 3.6.3.17
   ATP [cytosol] + H2O [cytosol] + D-Glucose [extracellular space] -> ADP [cytosol] + D-Glucose [cytosol] + H+ [cytosol] + Phosphate [cytosol]
   Genes: WP_068265929.1 and WP_068265931.1 and WP_068265933.1

21. D-gluconate transport via proton symport, reversible
   D-Gluconate [extracellular space] + H+ [extracellular space] <-> D-Gluconate [cytosol] + H+ [cytosol]
   Genes: WP_068264178.1

22. D-glucose transport via PEP:Pyr PTS
   Phosphoenolpyruvate [cytosol] + D-Glucose [extracellular space] -> D-Glucose 6-phosphate [cytosol] + Pyruvate [cytosol]
   Genes: WP_068263299.1 and WP_068263302.1 and WP_084349322.1

23. L-glutamine transport via ABC system, EC 3.6.3.21
   ATP [cytosol] + H2O [cytosol] + L-Glutamine [extracellular space] -> ADP [cytosol] + L-Glutamine [cytosol] + H+ [cytosol] + Phosphate [cytosol]
   Genes: WP_068259321.1 and WP_068259326.1 and WP_068259329.1 and WP_068259332.1

24. L-glutamate transport via ABC system, EC 3.6.3.21
   ATP [cytosol] + H2O [cytosol] + L-Glutamate [extracellular space] -> ADP [cytosol] + L-Glutamate [cytosol] + H+ [cytosol] + Phosphate [cytosol]
   Genes: WP_068259332.1 and WP_084349284.1

25. Glycine betaine transport via ABC system
   ATP [cytosol] + H2O [cytosol] + Glycine betaine [extracellular space] -> ADP [cytosol] + Glycine betaine [cytosol] + H+ [cytosol] + Phosphate [cytosol]
   Genes: WP_068261607.1 and WP_068261610.1 and WP_068261613.1 and WP_068261616.1

26. Glycine betaine transport via proton symport, reversible
   Glycine betaine [extracellular space] + H+ [extracellular space] <-> Glycine betaine [cytosol] + H+ [cytosol]
   Genes: WP_084349121.1

27. Hexadecanoate transport via proton symport
   H+ [periplasm] + Hexadecanoate (n-C16:0) [periplasm] -> H+ [cytosol] + Hexadecanoate (n-C16:0) [cytosol]
   Genes: WP_084349152.1

28. Mercury transport
   Hg2+ [extracellular space] <-> Hg2+ [cytosol]
   Genes: WP_068259685.1

29. L histidine reversible transport via proton symport
   H+ [extracellular space] + L-Histidine [extracellular space] <-> H+ [cytosol] + L-Histidine [cytosol]
   Genes: WP_068258723.1

30. L-isoleucine transport via ABC system
   ATP [cytosol] + H2O [cytosol] + L-Isoleucine [extracellular space] -> ADP [cytosol] + H+ [cytosol] + L-Isoleucine [cytosol] + Phosphate [cytosol]
   Genes: WP_068258354.1 and WP_068258360.1 and WP_068258361.1 and WP_068259600.1 and WP_068264562.1

31. Inosine transport in via proton symport
   H+ [extracellular space] + Inosine [extracellular space] -> H+ [cytosol] + Inosine [cytosol]
   Genes: WP_068266631.1

32. Inositol transport in via proton symport
   H+ [extracellular space] + Myo-Inositol [extracellular space] <-> H+ [cytosol] + Myo-Inositol [cytosol]
   Genes: WP_068266470.1

33. L-leucine transport via ABC system
   ATP [cytosol] + H2O [cytosol] + L-Leucine [extracellular space] -> ADP [cytosol] + H+ [cytosol] + L-Leucine [cytosol] + Phosphate [cytosol]
   Genes: WP_068258354.1 and WP_068258360.1 and WP_068258361.1 and WP_068259600.1 and WP_068264562.1

34. L lysine transport out via proton antiport reversible
   L-Lysine [cytosol] + H+ [extracellular space] -> H+ [cytosol] + L-Lysine [extracellular space]
   Genes: WP_068258365.1

35. Maltose transport via ABC system, EC 3.6.3.19
   ATP [cytosol] + H2O [cytosol] + Maltose [extracellular space] -> ADP [cytosol] + H+ [cytosol] + Maltose [cytosol] + Phosphate [cytosol]
   Genes: WP_068265929.1 and WP_068265931.1 and WP_068265933.1

36. MALTHPabc
   ATP [cytosol] + H2O [cytosol] + Maltoheptaose [extracellular space] -> ADP [cytosol] + H+ [cytosol] + Maltoheptaose [cytosol] + Phosphate [cytosol]
   Genes: WP_068265929.1 and WP_068265931.1 and WP_068265933.1

37. L-methionine transport via ABC system
   ATP [cytosol] + H2O [cytosol] + L-Methionine [extracellular space] -> ADP [cytosol] + H+ [cytosol] + L-Methionine [cytosol] + Phosphate [cytosol]
   Genes: WP_068258511.1 and WP_068258512.1 and WP_084349075.1

38. Magnesium transport in/out via permease (no H+)
   Magnesium [extracellular space] -> Magnesium [cytosol]
   Genes: WP_068258648.1 or WP_068262046.1

39. Manganese transport via ABC system, EC 3.6.3.35
   ATP [cytosol] + H2O [cytosol] + Mn2+ [extracellular space] -> ADP [cytosol] + H+ [cytosol] + Mn2+ [cytosol] + Phosphate [cytosol]
   Genes: WP_068259262.1

40. Manganese transport in via proton symport
   H+ [extracellular space] + Mn2+ [extracellular space] -> H+ [cytosol] + Mn2+ [cytosol]
   Genes: WP_068260478.1

41. Sodium proton antiporter (H:NA is 2)
   Sodium [cytosol] + 2 H+ [extracellular space] -> 2 H+ [cytosol] + Sodium [extracellular space]
   Genes: WP_068258831.1

42. Nitrate transport in via proton symport
   H+ [extracellular space] + Nitrate [extracellular space] -> H+ [cytosol] + Nitrate [cytosol]

43. Nitrate transport in via nitrite antiport
   Nitrite [cytosol] + Nitrate [extracellular space] -> Nitrate [cytosol] + Nitrite [extracellular space]
   Genes: WP_068266017.1

44. O-antigen unit (O5) translocase
   H+ [periplasm] + Undecaprenyl diphosphate galactose-rhamnose-mannose-abequose-acetyl [cytosol] -> H+ [cytosol] + Undecaprenyl diphosphate galactose-rhamnose-mannose-abequose-acetyl [periplasm]

45. O-antigen unit (O5) translocase
   Undecaprenyl diphosphate galactose-rhamnose-mannose-abequose-acetyl [periplasm] -> Undecaprenyl diphosphate galactose-rhamnose-mannose-abequose-acetyl [extracellular space]

46. PACt2r
   H+ [extracellular space] + Phenylacetic acid [extracellular space] <-> H+ [cytosol] + Phenylacetic acid [cytosol]

47. Pdima translocase
   Phthiocerol dimycocerosate A (Mtb) [cytosol] -> Phthiocerol dimycocerosate A (Mtb) [extracellular space]

48. Phosphate transport via ABC system, EC 3.6.3.27
   ATP [cytosol] + H2O [cytosol] + Phosphate [extracellular space] -> ADP [cytosol] + H+ [cytosol] + 2 Phosphate [cytosol]
   Genes: WP_068261207.1

49. L-proline transport via ABC system
   ATP [cytosol] + H2O [cytosol] + L-Proline [extracellular space] -> ADP [cytosol] + H+ [cytosol] + Phosphate [cytosol] + L-Proline [cytosol]
   Genes: WP_068261607.1 and WP_068261610.1 and WP_068261613.1 and WP_068261616.1

50. D-ribose transport via ABC system, EC 3.6.3.17
   ATP [cytosol] + H2O [cytosol] + D-Ribose [extracellular space] -> ADP [cytosol] + H+ [cytosol] + Phosphate [cytosol] + D-Ribose [cytosol]
   Genes: WP_068265929.1 and WP_068265931.1 and WP_068265933.1

51. SKMt2
   H+ [extracellular space] + Shikimate [extracellular space] <-> H+ [cytosol] + Shikimate [cytosol]
   Genes: WP_084349258.1

52. Sulfate transport in via proton symport
   H+ [extracellular space] + Sulfate [extracellular space] -> H+ [cytosol] + Sulfate [cytosol]
   Genes: WP_068263640.1

53. Sulfur diffusion
   Sulfur [extracellular space] <-> Sulfur [cytosol]
   Genes: none (spontaneous)

54. L threonine reversible transport via proton symport
   H+ [extracellular space] + L-Threonine [extracellular space] <-> H+ [cytosol] + L-Threonine [cytosol]
   Genes: WP_068266205.1

55. Trehalose  transport via ABC system
   ATP [cytosol] + H2O [cytosol] + Trehalose [extracellular space] -> ADP [cytosol] + H+ [cytosol] + Phosphate [cytosol] + Trehalose [cytosol]
   Genes: WP_068265929.1 and WP_068265931.1 and WP_068265933.1

56. Uracil transport in via proton symport
   H+ [extracellular space] + Uracil [extracellular space] -> H+ [cytosol] + Uracil [cytosol]
   Genes: WP_068262674.1

57. Urate permease
   H+ [extracellular space] + Urate [extracellular space] <-> H+ [cytosol] + Urate [cytosol]

58. L-valine transport via ABC system
   ATP [cytosol] + H2O [cytosol] + L-Valine [extracellular space] -> ADP [cytosol] + H+ [cytosol] + Phosphate [cytosol] + L-Valine [cytosol]
   Genes: WP_068258354.1 and WP_068258360.1 and WP_068258361.1 and WP_068259600.1 and WP_068264562.1

59. Cobalt transport via ABC system
   ATP [cytosol] + H2O [cytosol] + Co2+ [extracellular space] -> ADP [cytosol] + Co2+ [cytosol] + H+ [cytosol] + Phosphate [cytosol]
   Genes: WP_068265482.1 and WP_068265487.1 and WP_084349430.1

60. Cobalt (Co+2) transport via diffusion (extracellular to cytoplasm)
   Co2+ [cytosol] <-> Co2+ [extracellular space]
   Genes: WP_068258648.1

61. Copper transport via ABC system, EC 3.6.3.4
   ATP [cytosol] + H2O [cytosol] + Cu2+ [extracellular space] -> ADP [cytosol] + Cu2+ [cytosol] + H+ [cytosol] + Phosphate [cytosol]
   Genes: WP_068264488.1

62. Copper export via ATPase, EC 3.6.3.4
   ATP [cytosol] + Cu2+ [cytosol] + H2O [cytosol] -> ADP [cytosol] + H+ [cytosol] + Phosphate [cytosol] + Cu2+ [extracellular space]
   Genes: WP_068259685.1 or WP_068260293.1 or WP_068264488.1 or WP_084349519.1

63. Zinc transport out via antiport
   Zinc [cytosol] + H+ [extracellular space] + Potassium [extracellular space] -> H+ [cytosol] + Potassium [cytosol] + Zinc [extracellular space]
   Genes: WP_068265941.1

64. Zinc transport via ABC system, EC 3.6.3.5
   ATP [cytosol] + H2O [cytosol] + Zinc [extracellular space] -> ADP [cytosol] + H+ [cytosol] + Phosphate [cytosol] + Zinc [cytosol]
   Genes: WP_068259262.1

Genes: WP_068263317.1, WP_068263299.1, WP_068263302.1, WP_084349322.1, WP_068266631.1, WP_068258354.1, WP_068258360.1, WP_068258361.1, WP_068259600.1, WP_068264562.1, WP_068261684.1, WP_068265718.1, WP_068259688.1, WP_068265946.1, WP_068265941.1, WP_068261607.1, WP_068261610.1, WP_068261613.1, WP_068261616.1, WP_068265482.1, WP_068265487.1, WP_084349430.1, WP_068258648.1, WP_068264488.1, WP_068259685.1, WP_068260293.1, WP_084349519.1, WP_068265740.1, WP_068261037.1, WP_068261040.1, WP_068261095.1, WP_068263305.1, WP_068265929.1, WP_068265931.1, WP_068265933.1, WP_068264178.1, WP_068259321.1, WP_068259326.1, WP_068259329.1, WP_068259332.1, WP_084349284.1, WP_084349121.1, WP_084349152.1, WP_068258723.1, WP_068266470.1, WP_068258365.1, WP_068258511.1, WP_068258512.1, WP_084349075.1, WP_068262046.1, WP_068259262.1, WP_068260478.1, WP_068258831.1, WP_068266017.1, WP_068261207.1, WP_084349258.1, WP_068263640.1, WP_068266205.1, WP_068262674.1

Subsystem: Transport